Pathway: C5-Branched dibasic acid metabolism - Acinetobacter thermotolerans
KEGG pathway atv00660
Organism: Acinetobacter thermotolerans (Prokaryotes > Bacteria > other Gammaproteobacteria > Acinetobacter)
The steps and any description are KEGG's general ones. This genome's genes are matched to them by orthology.
Only part of this genome's gene assignments is listed here.
Class: Metabolism > Carbohydrate metabolism

Isoleucine biosynthesis, pyruvate => 2-oxobutanoate (module M00535, partly present)
Step 1: Pyruvate => (R)-2-Methylmalate. Reaction R07399.
Step 2: (R)-2-Methylmalate <=> 2-Methylmaleate. (R)-2-Methylmalate <=> 2-Methylmaleate + H2O (R03896, EC 4.2.1.35). Catalysed by 3-isopropylmalate/(R)-2-methylmalate dehydratase large subunit: leuC (ABEF79_01980); 3-isopropylmalate/(R)-2-methylmalate dehydratase small subunit: leuD (ABEF79_01985).
Step 3: 2-Methylmaleate <=> D-erythro-3-Methylmalate. 2-Methylmaleate + H2O <=> D-erythro-3-Methylmalate (R03898, EC 4.2.1.35). Catalysed by 3-isopropylmalate/(R)-2-methylmalate dehydratase large subunit: leuC; 3-isopropylmalate/(R)-2-methylmalate dehydratase small subunit: leuD.
Step 4: D-erythro-3-Methylmalate <=> 2-Oxobutanoate. 2-Oxobutanoate + CO2 + NADH + H+ <=> D-erythro-3-Methylmalate + NAD+ (R00994, EC 1.1.1.85). Catalysed by 3-isopropylmalate dehydrogenase: leuB (ABEF79_01995).

Further reactions
  Pyruvate => (S)-2-Acetolactate. (S)-2-Acetolactate + CO2 <=> 2 Pyruvate (R00226, EC 2.2.1.6). Catalysed by acetolactate synthase I/III small subunit: ilvN (ABEF79_02465).
  Itaconate <=> Itaconyl-CoA. ATP + Itaconate + CoA <=> ADP + Orthophosphate + Itaconyl-CoA (R02404, EC 6.2.1.5). Catalysed by succinyl-CoA synthetase alpha subunit: sucD (ABEF79_11415); succinyl-CoA synthetase beta subunit: sucC (ABEF79_11420).
